Organism: Luteimonas granuli. Proteins placed by automatic annotation (unreviewed entries).

Sub-pathway: chorismate from D-erythrose 4-phosphate and phosphoenolpyruvate
Step 2 of 7: 3-dehydroquinate synthase (EC 4.2.3.4). Genes: aroB (FPZ22_04530, A0A518N2W6)
  7-phospho-2-dehydro-3-deoxy-D-arabino-heptonate = 3-dehydroquinate + phosphate [RHEA:21968]
Step 3 of 7: 3-dehydroquinate dehydratase (EC 4.2.1.10). Genes: aroQ (FPZ22_05410, A0A518N3D7)
  3-dehydroquinate = 3-dehydroshikimate + H2O [RHEA:21096]
Step 4 of 7: shikimate dehydrogenase (NADP(+)) (EC 1.1.1.25). Genes: aroE (FPZ22_08035, A0A518N4K8)
  shikimate + NADP(+) = 3-dehydroshikimate + NADPH + H(+) [RHEA:17737]
Step 6 of 7: 3-phosphoshikimate 1-carboxyvinyltransferase (EC 2.5.1.19). Genes: aroA (FPZ22_01425, A0A518N797)
  3-phosphoshikimate + phosphoenolpyruvate = 5-O-(1-carboxyvinyl)-3-phosphoshikimate + phosphate [RHEA:21256]
Step 7 of 7: chorismate synthase (EC 4.2.3.5). Genes: aroC (FPZ22_12720, A0A518N6S9)
  5-O-(1-carboxyvinyl)-3-phosphoshikimate = chorismate + phosphate [RHEA:21020]

Pathway: chorismate biosynthesis (metabolic intermediate biosynthesis) in Luteimonas granuli.
